A KEGG organism pathway
Organism: Claveliimonas bilis (Prokaryotes > Bacteria > Clostridia > Claveliimonas)
Genes are placed on KEGG's reference pathway by orthology. The organism may not use every step.

Reaction sequence 1
1) D-Fructose 6-phosphate + D-Glyceraldehyde 3-phosphate <=> D-Erythrose 4-phosphate + D-Xylulose 5-phosphate (R01067, EC 2.2.1.1). Catalysed by transketolase: EUBC25_09200, tkt (EUBC25_09210), tkt (EUBC25_15230), EUBC25_15240.
2) D-Erythrose 4-phosphate + D-Fructose 6-phosphate <=> Sedoheptulose 7-phosphate + D-Glyceraldehyde 3-phosphate. Sedoheptulose 7-phosphate + D-Glyceraldehyde 3-phosphate <=> D-Erythrose 4-phosphate + D-Fructose 6-phosphate (R08575, EC 2.2.1.2). Catalysed by transaldolase: tal (EUBC25_15220).
3) Sedoheptulose 7-phosphate + D-Glyceraldehyde 3-phosphate <=> D-Ribose 5-phosphate + D-Xylulose 5-phosphate (R01641, EC 2.2.1.1). Catalysed by transketolase: EUBC25_09200, tkt, EUBC25_15240.
4) D-Xylulose 5-phosphate <=> D-Ribulose 5-phosphate. D-Ribulose 5-phosphate <=> D-Xylulose 5-phosphate (R01529, EC 5.1.3.1). Catalysed by ribulose-phosphate 3-epimerase: EUBC25_20530.
5) D-Ribulose 5-phosphate <=> D-Ribose 5-phosphate. D-Ribose 5-phosphate <=> D-Ribulose 5-phosphate (R01056, EC 5.3.1.6). Catalysed by ribose 5-phosphate isomerase B: EUBC25_11100.

Reaction sequence 2 (genes listed for only part of it)
1) beta-D-Glucose 6-phosphate => D-Glucono-1,5-lactone 6-phosphate. Reaction R02736 or R10907. No gene is listed for this step.
2) D-Glucono-1,5-lactone 6-phosphate => 6-Phospho-D-gluconate. Reaction R02035. No gene is listed for this step.
3) 6-Phospho-D-gluconate => D-Ribulose 5-phosphate. Reaction R01528 or R10221. No gene is listed for this step.
4) D-Ribulose 5-phosphate <=> D-Xylulose 5-phosphate. Reaction R01529 (EUBC25_20530), as in step 4 of reaction sequence 1.
5) From the product of step 3: D-Ribulose 5-phosphate <=> D-Ribose 5-phosphate. Reaction R01056 (EUBC25_11100), as in step 5 of reaction sequence 1.
6) D-Ribose 5-phosphate + D-Xylulose 5-phosphate <=> Sedoheptulose 7-phosphate + D-Glyceraldehyde 3-phosphate. Reaction R01641 (EUBC25_09200, tkt, EUBC25_15240), as in step 3 of reaction sequence 1.
7) Sedoheptulose 7-phosphate + D-Glyceraldehyde 3-phosphate <=> D-Erythrose 4-phosphate + D-Fructose 6-phosphate. Reaction R08575 (tal), as in step 2 of reaction sequence 1.
8) D-Erythrose 4-phosphate + D-Xylulose 5-phosphate <=> D-Fructose 6-phosphate + D-Glyceraldehyde 3-phosphate. Reaction R01067 (EUBC25_09200, tkt, EUBC25_15240), as in step 1 of reaction sequence 1.
9) D-Fructose 6-phosphate <=> alpha-D-Glucose 6-phosphate. alpha-D-Glucose 6-phosphate <=> D-Fructose 6-phosphate (R13199, EC 5.3.1.9). Catalysed by glucose-6-phosphate isomerase: pgi (EUBC25_13060).
10) alpha-D-Glucose 6-phosphate <=> beta-D-Glucose 6-phosphate (R02739, EC 5.3.1.9). Catalysed by glucose-6-phosphate isomerase: pgi.

Reaction sequence 3 (genes listed for only part of it)
1) D-Ribulose 5-phosphate + Formaldehyde <=> D-arabino-Hex-3-ulose 6-phosphate. Reaction R05338. No gene is listed for this step.
2) D-arabino-Hex-3-ulose 6-phosphate <=> D-Fructose 6-phosphate. Reaction R05339. No gene is listed for this step.
3) D-Fructose 6-phosphate => D-Fructose 1,6-bisphosphate. ATP + D-Fructose 6-phosphate <=> ADP + D-Fructose 1,6-bisphosphate (R00756, EC 2.7.1.11). Catalysed by 6-phosphofructokinase 1: pfkA (EUBC25_10400); ATP-dependent phosphofructokinase / diphosphate-dependent phosphofructokinase: pfp (EUBC25_07780), pfkA (EUBC25_15170), pfp (EUBC25_19580).
4) D-Fructose 1,6-bisphosphate <=> D-Glyceraldehyde 3-phosphate. D-Fructose 1,6-bisphosphate <=> Glycerone phosphate + D-Glyceraldehyde 3-phosphate (R01068, EC 4.1.2.13). Catalysed by fructose-bisphosphate aldolase, class II: EUBC25_16990, fbaA (EUBC25_17380).

Further reactions
  D-Ribose 5-phosphate <=> 5-Phospho-alpha-D-ribose 1-diphosphate. ATP + D-Ribose 5-phosphate <=> AMP + 5-Phospho-alpha-D-ribose 1-diphosphate (R01049, EC 2.7.6.1). Catalysed by ribose-phosphate pyrophosphokinase: EUBC25_14950, EUBC25_25270.
  D-Fructose 6-phosphate <=> D-Fructose 1,6-bisphosphate. Diphosphate + D-Fructose 6-phosphate <=> Orthophosphate + D-Fructose 1,6-bisphosphate (R00764, EC 2.7.1.90). Catalysed by ATP-dependent phosphofructokinase / diphosphate-dependent phosphofructokinase: pfp, pfkA.
  D-Fructose 1,6-bisphosphate => D-Fructose 6-phosphate. D-Fructose 1,6-bisphosphate + H2O <=> D-Fructose 6-phosphate + Orthophosphate (R00762, EC 3.1.3.11). Catalysed by fructose-1,6-bisphosphatase III: fbp (EUBC25_22170).
  alpha-D-Glucose 6-phosphate <=> beta-D-Fructose 6-phosphate (R02740, EC 5.3.1.9). Catalysed by glucose-6-phosphate isomerase: pgi.
  D-Ribose <=> D-Ribose 5-phosphate. ATP + D-Ribose <=> ADP + D-Ribose 5-phosphate (R01051, EC 2.7.1.15). Catalysed by ribokinase: rbsK (EUBC25_09350).
  alpha-D-Ribose 1-phosphate <=> D-Ribose 5-phosphate (R01057, EC 5.4.2.2, 5.4.2.7). Catalysed by phosphoglucomutase: EUBC25_15060; phosphopentomutase: EUBC25_00400.
  2-Deoxy-D-ribose 1-phosphate <=> 2-Deoxy-D-ribose 5-phosphate (R02749, EC 5.4.2.7). Catalysed by phosphopentomutase: EUBC25_00400.
  2-Deoxy-D-ribose 5-phosphate <=> D-Glyceraldehyde 3-phosphate. 2-Deoxy-D-ribose 5-phosphate <=> D-Glyceraldehyde 3-phosphate + Acetaldehyde (R01066, EC 4.1.2.4). Catalysed by deoxyribose-phosphate aldolase: deoC (EUBC25_26660).
  Deoxyribose <=> 2-Deoxy-D-ribose 5-phosphate. 2-Deoxy-D-ribose 5-phosphate + ADP <=> Deoxyribose + ATP (R02750, EC 2.7.1.15). Catalysed by ribokinase: rbsK.

Name of this pathway: Pentose phosphate pathway - Claveliimonas bilis
KEGG pathway cbil00030
Class: Metabolism > Carbohydrate metabolism

The pentose phosphate pathway is a process of glucose turnover that produces NADPH as reducing equivalents and pentoses as essential parts of nucleotides. There are two different phases in the pathway. One is irreversible oxidative phase in which glucose-6P is converted to ribulose-5P by oxidative decarboxylation, and NADPH is generated. The other is reversible non-oxidative phase in which phosphorylated sugars are interconverted to generate xylulose-5P, ribulose-5P, and ribose-5P. Phosphoribosyl pyrophosphate (PRPP) formed from ribose-5P is an activated compound used in the biosynthesis of histidine and purine/pyrimidine nucleotides. This pathway map also shows the Entner-Doudoroff pathway where 6-P-gluconate is dehydrated and then cleaved into pyruvate and glyceraldehyde-3P.

Modules complete in this genome
  PRPP biosynthesis, ribose-5P => PRPP (M00005)
  Pentose phosphate pathway, non-oxidative phase, fructose-6P => ribose-5P (M00007)
